# Coenzyme metabolism > NAD/NADP biosynthesis > NAD homeostasis

Organism: Oryza alta
Source: MapMan bin assignment (PLAZA 5.0)

Coenzyme metabolism > NAD/NADP biosynthesis > NAD homeostasis > nicotinate N-methyltransferase (2):
- GWHGAZTO021508
- GWHGAZTO073125

Identifier: 7.9.6
Parent bin: Coenzyme metabolism > NAD/NADP biosynthesis
Child terms with annotated genes: Coenzyme metabolism > NAD/NADP biosynthesis > NAD homeostasis > nicotinate N-methyltransferase (2)
